EMBL GEMs Aneurinibacillus migulanus DSM 2895: Arginine and proline metabolism
Organism: Aneurinibacillus migulanus DSM 2895
36 reactions and 41 genes.
The model file names no subsystems; reactions are grouped by the subsystem or pathway that their identifiers have in BiGG, VMH, KEGG or MetaCyc, so a group may be only a fragment of its pathway.

- N2-Acetyl-L-ornithine + H2O -> Acetate + Ornithine in the cytosol. Acetylornithine deacetylase (EC 3.5.1.16), encoded by AF333_RS08145.
- Carbamoyl phosphate + Ornithine <-> L-Citrulline + H+ + Phosphate in the cytosol. Ornithine carbamoyltransferase (EC 2.1.3.3), encoded by argF.
- L-Aspartate + ATP + L-Citrulline -> AMP + N(omega)-(L-Arginino)succinate + H+ + Diphosphate in the cytosol. Argininosuccinate synthase (EC 6.3.4.5), encoded by AF333_RS03260.
- N(omega)-(L-Arginino)succinate <-> L-Arginine + Fumarate in the cytosol. Argininosuccinate lyase (EC 4.3.2.1), encoded by argH.
- L-Arginine + H+ -> Agmatine + CO2 in the cytosol. Arginine decarboxylase (EC 4.1.1.19), encoded by AF333_RS09205 or WP_080787530.1.
- Agmatine + H2O -> Putrescine + Urea in the cytosol. Agmatinase (EC 3.5.3.11), encoded by AF333_RS18755 or speB.
- 2-Oxoglutarate + Putrescine -> 4-Aminobutanal + L-Glutamate in the cytosol. Putrescine Transaminase (EC 2.6.1.82), encoded by WP_043064374.1 or gabT.
- 4-Aminobutanal + H2O + NAD+ -> 4-Aminobutanoate + 2 H+ + NADH in the cytosol. Aminobutyraldehyde dehydrogenase (EC 1.2.1.3), encoded by AF333_RS16730 or AF333_RS01900.
- 4-Aminobutanoate + 2-Oxoglutarate -> L-Glutamate + Succinic semialdehyde in the cytosol. 4-aminobutyrate transaminase (EC 2.6.1.19), encoded by AF333_RS11185 or gabT or gabT or AF333_RS21135.
- Acetyl-CoA + L-Glutamate -> N-Acetyl-L-glutamate + CoA + H+ in the cytosol. N-acetylglutamate synthase (EC 2.3.1.1), encoded by AF333_RS25065.
- N-Acetyl-L-glutamate + ATP -> N-Acetyl-L-glutamyl 5-phosphate + ADP in the cytosol. Acetylglutamate kinase (EC 2.7.2.8), encoded by argB.
- N-Acetyl-L-glutamate 5-semialdehyde + NADP+ + Phosphate <-> N-Acetyl-L-glutamyl 5-phosphate + H+ + NADPH in the cytosol. N-acetyl-g-glutamyl-phosphate reductase (EC 1.2.1.38), encoded by argC.
- N2-Acetyl-L-ornithine + 2-Oxoglutarate <-> N-Acetyl-L-glutamate 5-semialdehyde + L-Glutamate in the cytosol. Acetylornithine transaminase (EC 2.6.1.11), encoded by AF333_RS17595 or AF333_RS03225 or AF333_RS21135.
- N-Acetyl-L-glutamate 5-semialdehyde + H2O -> Acetate + L-Glutamate 5-semialdehyde in the cytosol. N-acetylornithine deacetylase, encoded by AF333_RS08145.
- L-Glutamate 5-semialdehyde -> 1-Pyrroline-5-carboxylate + H+ + H2O in the cytosol. L-glutamate 5-semialdehyde dehydratase (spontaneous), spontaneous (no gene).
- 1-Pyrroline-5-carboxylate + 2 H2O + NAD+ -> L-Glutamate + H+ + NADH in the cytosol. 1-pyrroline-5-carboxylate dehydrogenase (EC 1.5.1.12), encoded by pruA or WP_081003398.1.
- ATP + L-Glutamate -> ADP + L-Glutamate 5-phosphate in the cytosol. Glutamate 5-kinase (EC 2.7.2.11), encoded by proB.
- L-Glutamate 5-phosphate + H+ + NADPH -> L-Glutamate 5-semialdehyde + NADP+ + Phosphate in the cytosol. Glutamate-5-semialdehyde dehydrogenase (EC 1.2.1.41), encoded by AF333_RS04290.
- L-Glutamate + 2-keto-4-methylthiobutyrate -> 2-Oxoglutarate + L-Methionine in the cytosol. 2-keto-4-methylthiobutyrate transamination (EC 2.6.1.5, 2.6.1.57), encoded by opp1B.
- 2-Oxoglutarate + Ornithine -> L-Glutamate + L-Glutamate 5-semialdehyde in the cytosol. Ornithine transaminase (EC 2.6.1.13), encoded by WP_043064374.1 or AF333_RS04140 or AF333_RS03225.
- 1-Pyrroline-5-carboxylate + 2 H+ + NADPH -> NADP+ + L-Proline in the cytosol. Pyrroline-5-carboxylate reductase (EC 1.5.1.2), encoded by proC or comER.
- 1-Pyrroline-5-carboxylate + 2 H+ + NADH -> NAD+ + L-Proline in the cytosol. Pyrroline-5-carboxylate reductase(nadh) (EC 1.5.99.8), encoded by comER.
- H2O + NAD+ + Succinic semialdehyde -> 2 H+ + NADH + Succinate in the cytosol. Succinate-semialdehyde dehydrogenase (NAD) (EC 1.2.1.24), encoded by AF333_RS13995 or AF333_RS30730.
- H2O + NADP+ + Succinic semialdehyde -> 2 H+ + NADPH + Succinate in the cytosol. Succinate-semialdehyde dehydrogenase (NADP) (EC 1.2.1.79), encoded by AF333_RS13995 or AF333_RS30730.
- S-Adenosylmethioninamine + Putrescine -> 5-Methylthioadenosine + H+ + Spermidine in the cytosol. Spermidine synthase (EC 2.5.1.16), encoded by speE or speE.
- 5-Methylthioadenosine + H2O -> 5-Methylthio-D-ribose + Adenine in the cytosol. Methylthioadenosine nucleosidase (EC 3.2.2.9), encoded by AF333_RS25565.
- 5-Methylthio-D-ribose + ATP -> ADP + H+ + 5-Methylthio-5-deoxy-D-ribose 1-phosphate in the cytosol. 5-methylthioribose kinase (EC 2.7.1.100), encoded by mtnK.
- 5-Methylthio-5-deoxy-D-ribose 1-phosphate <-> 5-Methylthio-5-deoxy-D-ribulose 1-phosphate in the cytosol. 5-methylthioribose-1-phosphate isomerase (EC 5.3.1.23), encoded by mtnA.
- 5-Methylthio-5-deoxy-D-ribulose 1-phosphate -> H2O + 2,3-diketo-5-methylthio-1-phosphopentane in the cytosol. 5-Methylthio-5-deoxy-D-ribulose 1-phosphate dehydratase (EC 4.2.1.109), encoded by AF333_RS30910.
- ATP + Reduced glutathione + Spermidine -> ADP + Glutathionylspermidine + H+ + Phosphate in the cytosol. Glutathionylspermidine synthetase (EC 6.3.1.8, 6.3.1.9), encoded by AF333_RS01820.
- Glutathionylspermidine + H2O -> Reduced glutathione + Spermidine in the cytosol. Glutathionylspermidine amidase (EC 3.5.1.-, 3.5.1.78), encoded by AF333_RS01820.
- Ornithine -> Ammonium + L-Proline in the cytosol. Ornithine cyclodeaminase (EC 4.3.1.12), encoded by WP_080787610.1.
- H+ + Ornithine -> CO2 + Putrescine in the cytosol. Ornithine Decarboxylase (EC 4.1.1.17), encoded by WP_080787530.1.
- S-Adenosyl-L-methionine + H+ -> S-Adenosylmethioninamine + CO2 in the cytosol. Adenosylmethionine decarboxylase (EC 4.1.1.50), encoded by speD or speD.
- H2O + L-Prolinylglycine -> Glycine + L-Proline in the cytosol. Aminopeptidase (pro-gly), encoded by AF333_RS05185.
- 2 ATP + L-Glutamine + H2O + Bicarbonate -> 2 ADP + Carbamoyl phosphate + L-Glutamate + 2 H+ + Phosphate in the cytosol. Carbamoyl-phosphate synthase (glutamine-hydrolysing) (EC 6.3.5.5), encoded by (carB and carA) or (AF333_RS03230 and carB).